D-ribose degradation in Dichanthelium oligosanthes

Class: Carbohydrate metabolism. Proteins placed by automatic annotation (unreviewed entries).

Sub-pathway: D-ribose 5-phosphate from beta-D-ribopyranose
Step 2 of 2: ribokinase (EC 2.7.1.15). Genes: BAE44_0013983 (A0A1E5VIM4)
  D-ribose + ATP = D-ribose 5-phosphate + ADP + H(+) [RHEA:13697]
